phaeogem Laminaria digitata MALE: Reactions with no subsystem (part 10 of 26)
Organism: Laminaria digitata
1494 reactions and 8604 genes.

reaction | equation | compartment | EC | gene rule | PMID
MDP | H2O + a dipeptide -> 2 a proteinogenic amino acid | cytosol | - | (L_digitata_M_contig105113_1_1 and L_digitata_M_contig143530_1_1) or (L_digitata_M_contig143530_1_1) or (L_digitata_M_contig13422_1_1) or (L_digitata_M_contig105113_1_1) or (L_digitata_M_contig153051_2_1) | -
TPP | a tripeptidyl-peptidase II substrate + H2O -> a tripeptide + a peptide + 2 H+ | cytosol | - | (L_digitata_M_contig131801_1_1 and L_digitata_M_contig150128_1_1 and L_digitata_M_contig51634_1_1 and L_digitata_M_contig125609_1_1 and L_digitata_M_contig43286_1_1 and L_digitata_M_contig122445_1_1) or (L_digitata_M_contig51424_1_1) or (L_digitata_M_contig4842_1_1) or (L_digitata_M_contig20233_6_1) or (L_digitata_M_contig29895_1_1) or (L_digitata_M_contig24534_1_1) or (L_digitata_M_contig15117_1_1) or (L_digitata_M_contig13314_1_1 and L_digitata_M_contig24199_1_1) or (L_digitata_M_contig40139_1_1) or (L_digitata_M_contig4989_1_2) or (L_digitata_M_contig23857_1_2 and L_digitata_M_contig44256_2_1) or (L_digitata_M_contig22090_1_1 and L_digitata_M_contig20233_6_1 and L_digitata_M_contig34502_2_1) or (L_digitata_M_contig11591_1_1) or (L_digitata_M_contig36794_2_1) or (L_digitata_M_contig13067_1_1) or (L_digitata_M_contig24199_1_1) or (L_digitata_M_contig98863_1_1) or (L_digitata_M_contig34502_2_1) or (L_digitata_M_contig13504_1_1) or (L_digitata_M_contig29497_1_1 and L_digitata_M_contig2767_2_1 and L_digitata_M_contig2767_1_1) or (L_digitata_M_contig35979_2_1) or (L_digitata_M_contig55007_1_1 and L_digitata_M_contig37588_1_1 and L_digitata_M_contig15956_1_1 and L_digitata_M_contig98501_1_1 and L_digitata_M_contig23526_1_1) or (L_digitata_M_contig13067_1_1 and L_digitata_M_contig36794_2_1) or (L_digitata_M_contig29125_1_1 and L_digitata_M_contig142861_1_1 and L_digitata_M_contig113575_1_1) or (L_digitata_M_contig35979_2_1 and L_digitata_M_contig98863_1_1) or (L_digitata_M_contig29895_2_1) or (L_digitata_M_contig15117_1_1 and L_digitata_M_contig11591_1_1) or (L_digitata_M_contig11591_1_1 and L_digitata_M_contig29895_1_1 and L_digitata_M_contig24534_1_1 and L_digitata_M_contig29895_3_1 and L_digitata_M_contig15117_1_1 and L_digitata_M_contig13504_1_1 and L_digitata_M_contig40139_1_1 and L_digitata_M_contig29895_2_1) or (L_digitata_M_contig146774_2_1 and L_digitata_M_contig484_3_1 and L_digitata_M_contig143672_1_1 and L_digitata_M_contig17404_1_1) or (L_digitata_M_contig17404_1_1 and L_digitata_M_contig143672_1_1) or (L_digitata_M_contig13314_1_1 and L_digitata_M_contig4842_1_1 and L_digitata_M_contig24199_1_1 and L_digitata_M_contig44256_2_1 and L_digitata_M_contig23857_1_2) or (L_digitata_M_contig64025_1_1 and L_digitata_M_contig24893_1_1) or (L_digitata_M_contig13314_1_1) or (L_digitata_M_contig22090_1_1 and L_digitata_M_contig98863_1_1 and L_digitata_M_contig35979_2_1 and L_digitata_M_contig20233_6_1 and L_digitata_M_contig34502_2_1) or (L_digitata_M_contig127774_1_1 and L_digitata_M_contig53412_1_1 and L_digitata_M_contig29396_1_1 and L_digitata_M_contig103636_1_1 and L_digitata_M_contig13067_1_1 and L_digitata_M_contig36794_2_1) or (L_digitata_M_contig29497_1_1 and L_digitata_M_contig2767_1_1 and L_digitata_M_contig64025_1_1 and L_digitata_M_contig51424_1_1 and L_digitata_M_contig24893_1_1 and L_digitata_M_contig2767_2_1) or (L_digitata_M_contig22090_1_1 and L_digitata_M_contig98863_1_1 and L_digitata_M_contig35979_2_1 and L_digitata_M_contig4989_1_2 and L_digitata_M_contig20233_6_1 and L_digitata_M_contig34502_2_1) or (L_digitata_M_contig117972_1_1) | -
PepX | a Xaa-Pro dipeptidyl-peptidase substrate + H2O -> a dipeptide with a C-terminal L-proline + a peptide | cytosol | - | (L_digitata_M_contig81194_1_1 and L_digitata_M_contig105785_1_1) or (L_digitata_M_contig1316_1_1 and L_digitata_M_contig590_5_1) | -
X-Pro dipeptidase | a dipeptide with a C-terminal L-proline + H2O -> a proteinogenic amino acid + L-proline | cytosol | - | (L_digitata_M_contig85650_2_1 and L_digitata_M_contig15576_1_1 and L_digitata_M_contig92944_1_1 and L_digitata_M_contig136881_1_1) or (L_digitata_M_contig15576_1_1 and L_digitata_M_contig92944_1_1) or (L_digitata_M_contig15576_1_1) or (L_digitata_M_contig1798_1_1) or (L_digitata_M_contig85650_2_1) or (L_digitata_M_contig136881_1_1) | -
dipeptidyl-peptidase | a dipeptidyl-peptidase II substrate + H2O -> a peptide + 2 H+ + a dipeptide | cytosol | - | (L_digitata_M_contig51558_1_1) or (L_digitata_M_contig30326_1_1) or (L_digitata_M_contig26262_1_1 and L_digitata_M_contig45996_1_3) or (L_digitata_M_contig23627_1_1 and L_digitata_M_contig41382_1_1 and L_digitata_M_contig54465_1_1) or (L_digitata_M_contig44959_1_1) or (L_digitata_M_contig54465_1_1) or (L_digitata_M_contig45996_3_1 and L_digitata_M_contig45073_1_1) or (L_digitata_M_contig26516_1_1) or (L_digitata_M_contig590_5_1) or (L_digitata_M_contig16744_1_1) or (L_digitata_M_contig45996_3_1) or (L_digitata_M_contig15492_1_1) or (L_digitata_M_contig16748_1_1 and L_digitata_M_contig93401_1_1 and L_digitata_M_contig58522_1_1 and L_digitata_M_contig73797_1_1 and L_digitata_M_contig86330_1_1 and L_digitata_M_contig42959_1_1 and L_digitata_M_contig16744_1_1) or (L_digitata_M_contig14398_1_1) or (L_digitata_M_contig41382_1_1) or (L_digitata_M_contig45073_1_1) or (L_digitata_M_contig85650_2_1 and L_digitata_M_contig15576_1_1 and L_digitata_M_contig92944_1_1 and L_digitata_M_contig136881_1_1) or (L_digitata_M_contig45996_3_1 and L_digitata_M_contig45073_1_1 and L_digitata_M_contig26262_1_1 and L_digitata_M_contig23627_1_1 and L_digitata_M_contig41382_1_1 and L_digitata_M_contig54465_1_1 and L_digitata_M_contig45996_1_3) | -
dipeptidyl-peptidase | a dipeptidyl-peptidase III substrate + H2O -> a peptide + a dipeptide + 2 H+ | cytosol | - | (L_digitata_M_contig51558_1_1) or (L_digitata_M_contig26262_1_1 and L_digitata_M_contig45996_1_3) or (L_digitata_M_contig23627_1_1 and L_digitata_M_contig41382_1_1 and L_digitata_M_contig54465_1_1) or (L_digitata_M_contig44959_1_1) or (L_digitata_M_contig54465_1_1) or (L_digitata_M_contig45996_3_1 and L_digitata_M_contig45073_1_1) or (L_digitata_M_contig26516_1_1) or (L_digitata_M_contig590_5_1) or (L_digitata_M_contig16744_1_1) or (L_digitata_M_contig45996_3_1) or (L_digitata_M_contig15492_1_1) or (L_digitata_M_contig16748_1_1 and L_digitata_M_contig93401_1_1 and L_digitata_M_contig58522_1_1 and L_digitata_M_contig73797_1_1 and L_digitata_M_contig86330_1_1 and L_digitata_M_contig42959_1_1 and L_digitata_M_contig16744_1_1) or (L_digitata_M_contig41382_1_1) or (L_digitata_M_contig45073_1_1) or (L_digitata_M_contig85650_2_1 and L_digitata_M_contig15576_1_1 and L_digitata_M_contig92944_1_1 and L_digitata_M_contig136881_1_1) or (L_digitata_M_contig45996_3_1 and L_digitata_M_contig45073_1_1 and L_digitata_M_contig26262_1_1 and L_digitata_M_contig23627_1_1 and L_digitata_M_contig41382_1_1 and L_digitata_M_contig54465_1_1 and L_digitata_M_contig45996_1_3) | -
dipeptidyl-peptidase | a dipeptidyl-peptidase IV substrate + H2O -> a dipeptide + a peptide + 2 H+ | cytosol | - | (L_digitata_M_contig44959_1_1) or (L_digitata_M_contig16748_1_1 and L_digitata_M_contig93401_1_1 and L_digitata_M_contig58522_1_1 and L_digitata_M_contig73797_1_1 and L_digitata_M_contig86330_1_1 and L_digitata_M_contig42959_1_1 and L_digitata_M_contig16744_1_1) or (L_digitata_M_contig16226_1_1) or (L_digitata_M_contig26262_1_1 and L_digitata_M_contig45996_1_3) or (L_digitata_M_contig45996_3_1) or (L_digitata_M_contig23627_1_1 and L_digitata_M_contig41382_1_1 and L_digitata_M_contig54465_1_1) or (L_digitata_M_contig136155_1_1) or (L_digitata_M_contig16744_1_1) or (L_digitata_M_contig16748_1_1) or (L_digitata_M_contig85650_2_1 and L_digitata_M_contig15576_1_1 and L_digitata_M_contig92944_1_1 and L_digitata_M_contig136881_1_1) or (L_digitata_M_contig45996_3_1 and L_digitata_M_contig45073_1_1 and L_digitata_M_contig26262_1_1 and L_digitata_M_contig23627_1_1 and L_digitata_M_contig41382_1_1 and L_digitata_M_contig54465_1_1 and L_digitata_M_contig45996_1_3) or (L_digitata_M_contig51558_1_1) or (L_digitata_M_contig153466_1_1) or (L_digitata_M_contig58522_1_1 and L_digitata_M_contig42959_1_1) or (L_digitata_M_contig54465_1_1) or (L_digitata_M_contig45996_3_1 and L_digitata_M_contig45073_1_1) or (L_digitata_M_contig26516_1_1) or (L_digitata_M_contig590_5_1) or (L_digitata_M_contig73797_1_1) or (L_digitata_M_contig15492_1_1) or (L_digitata_M_contig16748_1_1 and L_digitata_M_contig136155_1_1 and L_digitata_M_contig93401_1_1 and L_digitata_M_contig58522_1_1 and L_digitata_M_contig73797_1_1 and L_digitata_M_contig86330_1_1 and L_digitata_M_contig42959_1_1 and L_digitata_M_contig16744_1_1) or (L_digitata_M_contig93401_1_1 and L_digitata_M_contig58522_1_1 and L_digitata_M_contig73797_1_1 and L_digitata_M_contig86330_1_1 and L_digitata_M_contig42959_1_1 and L_digitata_M_contig16744_1_1) or (L_digitata_M_contig41382_1_1) or (L_digitata_M_contig45073_1_1) | -
tripeptidyl-peptidase | a tripeptidyl-peptidase I substrate + H2O -> a peptide + 2 H+ + a tripeptide | cytosol | - | (L_digitata_M_contig13504_1_1) or (L_digitata_M_contig29895_1_1) or (L_digitata_M_contig24534_1_1) or (L_digitata_M_contig11591_1_1) or (L_digitata_M_contig15117_1_1) or (L_digitata_M_contig15117_1_1 and L_digitata_M_contig11591_1_1) or (L_digitata_M_contig11591_1_1 and L_digitata_M_contig29895_1_1 and L_digitata_M_contig24534_1_1 and L_digitata_M_contig29895_3_1 and L_digitata_M_contig15117_1_1 and L_digitata_M_contig13504_1_1 and L_digitata_M_contig40139_1_1 and L_digitata_M_contig29895_2_1) or (L_digitata_M_contig40139_1_1) or (L_digitata_M_contig2002_3_1 and L_digitata_M_contig2002_4_1) or (L_digitata_M_contig29792_1_1) or (L_digitata_M_contig29895_2_1) or (L_digitata_M_contig28063_3_1) | -
dipeptidyl carboxypeptidase | a peptidyl-dipeptidase A substrate + H2O -> a dipeptide + a peptide | cytosol | - | (L_digitata_M_contig98586_1_1) or (L_digitata_M_contig113509_2_1) or (L_digitata_M_contig114933_2_1) | -
dipeptidyl carboxypeptidase | a peptidyl-dipeptidase Dcp substrate + H2O -> a peptide + a dipeptide | cytosol | - | (L_digitata_M_contig113685_1_1 and L_digitata_M_contig98141_1_1 and L_digitata_M_contig115070_1_1 and L_digitata_M_contig96538_1_1) or (L_digitata_M_contig149647_1_1) or (L_digitata_M_contig134205_1_1) | -
PCP | a lysosomal Pro-Xaa carboxypeptidase substrate + H2O -> a peptide with a C-terminal L-proline + a proteinogenic amino acid | cytosol | - | (L_digitata_M_contig51558_1_1) or (L_digitata_M_contig30326_1_1) or (L_digitata_M_contig3018_1_3 and L_digitata_M_contig30326_1_1 and L_digitata_M_contig51558_1_1) or (L_digitata_M_contig3018_1_3) or (L_digitata_M_contig14398_1_1) | -
3.4.11.1-RXN | a carboxypeptidase C substrate + H2O -> a peptide + a proteinogenic amino acid | cytosol | - | (L_digitata_M_contig53751_1_1 and L_digitata_M_contig29283_1_1) or (L_digitata_M_contig29283_1_1) or (L_digitata_M_contig54184_1_1) or (L_digitata_M_contig54184_1_1 and L_digitata_M_contig8881_1_1) or (L_digitata_M_contig11795_4_1) or (L_digitata_M_contig53751_1_1) or (L_digitata_M_contig62673_1_1) or (L_digitata_M_contig8881_1_1) or (L_digitata_M_contig11153_1_1) | -
N-pteroyl-L-glutamate hydrolase | H2O + folate -> pteroate + D-or-L-glutamate | cytosol | - | (L_digitata_M_contig19656_1_1 and L_digitata_M_contig1580_1_1 and L_digitata_M_contig137053_1_1 and L_digitata_M_contig31714_3_1) or (L_digitata_M_contig74124_1_1) or (L_digitata_M_contig139093_2_1) | -
CPM | a [peptide]-with a C-terminal L-arginine + H2O -> a peptide + L-arginine | cytosol | - | (L_digitata_M_contig60310_2_1) or (L_digitata_M_contig10859_2_1) or (L_digitata_M_contig46660_1_1) or (L_digitata_M_contig12727_1_1 and L_digitata_M_contig250_1_13 and L_digitata_M_contig33998_1_1 and L_digitata_M_contig5038_2_1 and L_digitata_M_contig11752_1_1 and L_digitata_M_contig2832_1_1) or (L_digitata_M_contig25404_1_1) or (L_digitata_M_contig221_1_1) or (L_digitata_M_contig23453_1_1) or (L_digitata_M_contig6581_3_1) or (L_digitata_M_contig2832_1_1) or (L_digitata_M_contig33998_1_1 and L_digitata_M_contig5038_2_1) or (L_digitata_M_contig250_1_13) or (L_digitata_M_contig21204_1_1 and L_digitata_M_contig43273_1_1) or (L_digitata_M_contig6855_4_1 and L_digitata_M_contig10859_2_1) or (L_digitata_M_contig6732_1_1 and L_digitata_M_contig12727_1_1 and L_digitata_M_contig250_1_13 and L_digitata_M_contig7176_4_1 and L_digitata_M_contig33998_1_1 and L_digitata_M_contig5038_2_1 and L_digitata_M_contig10473_1_1 and L_digitata_M_contig11752_1_1 and L_digitata_M_contig5984_2_1 and L_digitata_M_contig2832_1_1 and L_digitata_M_contig2832_3_1 and L_digitata_M_contig5984_1_1) or (L_digitata_M_contig221_1_1 and L_digitata_M_contig57479_1_1) or (L_digitata_M_contig12727_1_1 and L_digitata_M_contig11752_1_1 and L_digitata_M_contig33998_1_1 and L_digitata_M_contig5038_2_1) or (L_digitata_M_contig6732_1_1 and L_digitata_M_contig7176_4_1 and L_digitata_M_contig5984_2_1) or (L_digitata_M_contig60310_1_1) or (L_digitata_M_contig6732_1_1 and L_digitata_M_contig12727_1_1 and L_digitata_M_contig250_1_13 and L_digitata_M_contig8357_1_1 and L_digitata_M_contig7176_4_1 and L_digitata_M_contig33998_1_1 and L_digitata_M_contig5038_2_1 and L_digitata_M_contig10473_1_1 and L_digitata_M_contig11752_1_1 and L_digitata_M_contig5984_2_1 and L_digitata_M_contig2832_1_1 and L_digitata_M_contig2832_3_1 and L_digitata_M_contig5984_1_1) or (L_digitata_M_contig6855_4_1) or (L_digitata_M_contig15255_4_1) | -
ATP:L-arginine N-phosphotransferase | L-arginine + ATP <-> H+ + Nω-phospho-L-arginine + ADP | cytosol | - | L_digitata_M_contig57804_1_1 | -
L-lysyl-D-alanine carboxypeptidase | N-acetyl-D-glucosaminyl-N-acetylmuramoyl-L-alanyl-D-glutamyl-6-carboxy-L-lysyl-D-alanine + H2O -> N-acetyl-D-glucosaminyl-N-acetylmuramoyl-L-alanyl-D-glutamyl-6-carboxy-L-lysine + D-alanine | cytosol | - | (L_digitata_M_contig154993_1_1) or (L_digitata_M_contig149072_1_1) | -
D-alanine:oxygen oxidoreductase (deaminating) | D-alanine + H2O + dioxygen -> pyruvate + ammonium + hydrogen peroxide | cytosol | - | (L_digitata_M_contig121024_1_1) or (L_digitata_M_contig5625_4_2) or (L_digitata_M_contig155173_1_1) or (L_digitata_M_contig144266_1_1) or (L_digitata_M_contig144818_1_1) | -
3.4.11.1-RXN | a carboxypeptidase Taq substrate + H2O -> a proteinogenic amino acid + a peptide | cytosol | - | (L_digitata_M_contig83426_1_1) or (L_digitata_M_contig48600_1_1) or (L_digitata_M_contig146852_1_1) or (L_digitata_M_contig48600_1_1 and L_digitata_M_contig21908_2_1 and L_digitata_M_contig123237_1_1 and L_digitata_M_contig146852_1_1 and L_digitata_M_contig49109_1_1) or (L_digitata_M_contig123237_1_1) or (L_digitata_M_contig146852_1_1 and L_digitata_M_contig21908_2_1) or (L_digitata_M_contig49109_1_1 and L_digitata_M_contig48600_1_1) | -
Folatepolyglutamate(n) | a [protein] with C-terminal α-L-glutamate + H2O -> a peptide + L-glutamate | cytosol | - | (L_digitata_M_contig9075_6_1) or (L_digitata_M_contig13042_1_3) or (L_digitata_M_contig61165_1_1) or (L_digitata_M_contig5244_2_1) or (L_digitata_M_contig3367_1_1) or (L_digitata_M_contig1580_1_1 and L_digitata_M_contig31714_3_1) or (L_digitata_M_contig16700_1_1) or (L_digitata_M_contig19656_1_1) or (L_digitata_M_contig137053_1_1) or (L_digitata_M_contig31714_3_1) or (L_digitata_M_contig5244_2_1 and L_digitata_M_contig9075_6_1) or (L_digitata_M_contig6515_1_1 and L_digitata_M_contig5244_1_1) or (L_digitata_M_contig19656_1_1 and L_digitata_M_contig1580_1_1 and L_digitata_M_contig137053_1_1 and L_digitata_M_contig31714_3_1) | -
3.4.21.92-RXN | a cathepsin X substrate + H2O -> a peptide + an L-amino acid | cytosol | - | (L_digitata_M_contig10592_1_1) or (L_digitata_M_contig25944_1_1) or (L_digitata_M_contig25944_1_1 and L_digitata_M_contig41239_1_1) or (L_digitata_M_contig22476_2_1 and L_digitata_M_contig23971_1_1) or (L_digitata_M_contig22083_1_2 and L_digitata_M_contig25403_2_1 and L_digitata_M_contig24480_1_1) or (L_digitata_M_contig1391_15_1) or (L_digitata_M_contig7918_1_2) or (L_digitata_M_contig148562_1_1) | -
beta-aspartyl dipeptidase | a [peptide] with N-terminal β aspartate + H2O -> L-aspartate + a peptide | cytosol | - | L_digitata_M_contig92878_1_1 | -
rhomboid protease | H2O + type-1 transmembrane proteins -> cleaved type-1 transmembrane proteins | cytosol | - | (L_digitata_M_contig20181_1_1 and L_digitata_M_contig20181_3_1 and L_digitata_M_contig14565_1_1) or (L_digitata_M_contig125844_1_1) | -
SpoIVB peptidase | H2O + a SpoIVB peptidase Precursor -> a SpoIVB peptidase | cytosol | - | L_digitata_M_contig125091_1_1 | -
3.4.21.92-RXN | a trypsin substrate + H2O -> a peptide + a peptide | cytosol | - | L_digitata_M_contig60419_1_1 | -
actase | a fibrin + H2O -> a peptide + a peptide | cytosol | - | (L_digitata_M_contig852_4_1) or (L_digitata_M_contig4493_2_1) or (L_digitata_M_contig27961_1_1) or (L_digitata_M_contig27531_1_1) or (L_digitata_M_contig27481_2_1) or (L_digitata_M_contig80990_1_1) or (L_digitata_M_contig4493_3_1) or (L_digitata_M_contig32918_1_1) or (L_digitata_M_contig14132_1_1) or (L_digitata_M_contig12960_5_1) or (L_digitata_M_contig18716_1_1) or (L_digitata_M_contig24715_2_1 and L_digitata_M_contig90280_1_1) or (L_digitata_M_contig39813_1_1) or (L_digitata_M_contig107464_1_1 and L_digitata_M_contig12771_1_1 and L_digitata_M_contig14132_1_1) or (L_digitata_M_contig12961_1_1 and L_digitata_M_contig12351_1_1 and L_digitata_M_contig124421_1_1) or (L_digitata_M_contig15492_1_1) or (L_digitata_M_contig27481_3_1) | -
IgA protease | an immunoglobulin A + H2O -> fragments of immunoglobulin A | cytosol | - | L_digitata_M_contig77734_1_1 | -
LexA repressor | H2O + repressor LexA -> cleaved repressor LexA | cytosol | - | L_digitata_M_contig145594_1_1 and L_digitata_M_contig28612_4_1 and L_digitata_M_contig126232_1_1 and L_digitata_M_contig143383_1_1 and L_digitata_M_contig98165_2_1 | -
Escherichia coli leader peptidase | a peptide with a leader sequence + H2O -> a peptide + a leader sequence | cytosol | - | (L_digitata_M_contig33872_2_1) or (L_digitata_M_contig41400_3_1) or (L_digitata_M_contig2368_6_1) or (L_digitata_M_contig58593_2_1 and L_digitata_M_contig57740_2_1) or (L_digitata_M_contig33872_2_1 and L_digitata_M_contig41400_3_1) or (L_digitata_M_contig30594_1_1) or (L_digitata_M_contig5567_1_1) or (L_digitata_M_contig61117_3_1) or (L_digitata_M_contig57740_2_1) or (L_digitata_M_contig89383_1_1 and L_digitata_M_contig2368_3_1) or (L_digitata_M_contig58593_2_1) or (L_digitata_M_contig148614_2_1) or (L_digitata_M_contig128926_1_1) | -
aminopeptidase C (Lactococcus lactis) [4] | a bleomycin + H2O -> a deamido-bleomycin + ammonium | cytosol | - | L_digitata_M_contig124605_1_1 and L_digitata_M_contig52694_1_1 | -
calcium-activated neutral protease II | a calpain-2 substrate + H2O -> 2 a peptide + 2 H+ | cytosol | - | L_digitata_M_contig18244_1_1 | -
3.4.22.54-RXN | a calpain-3 substrate + H2O -> 2 a peptide + 2 H+ | cytosol | - | (L_digitata_M_contig94570_1_1 and L_digitata_M_contig17450_1_1) or (L_digitata_M_contig47330_1_1) | -
Smt3-protein conjugate proteinase | H2O + a small ubiquitin-like modifier (SUMO) propeptide -> a mature small ubiquitin-like modifier (SUMO) peptide | cytosol | - | (L_digitata_M_contig11007_4_1) or (L_digitata_M_contig16275_1_1 and L_digitata_M_contig42149_1_1) or (L_digitata_M_contig6942_1_1) or (L_digitata_M_contig32208_1_1) or (L_digitata_M_contig63611_1_1) or (L_digitata_M_contig1342_1_2) or (L_digitata_M_contig6167_2_1 and L_digitata_M_contig26272_1_1 and L_digitata_M_contig21851_1_1) or (L_digitata_M_contig2542_2_1) or (L_digitata_M_contig19527_3_1 and L_digitata_M_contig47366_1_1 and L_digitata_M_contig63611_1_1 and L_digitata_M_contig8559_1_1 and L_digitata_M_contig85868_1_1 and L_digitata_M_contig42910_1_1) or (L_digitata_M_contig1951_3_1) or (L_digitata_M_contig37250_2_1) or (L_digitata_M_contig33765_1_1) or (L_digitata_M_contig16275_1_1) or (L_digitata_M_contig25524_1_1) or (L_digitata_M_contig85868_1_1) or (L_digitata_M_contig47366_1_1 and L_digitata_M_contig19527_3_1 and L_digitata_M_contig42910_1_1) or (L_digitata_M_contig8559_1_1) or (L_digitata_M_contig6167_2_1) or (L_digitata_M_contig32208_1_1 and L_digitata_M_contig25524_1_1) or (L_digitata_M_contig17991_1_1) or (L_digitata_M_contig19527_3_1 and L_digitata_M_contig42910_1_1) or (L_digitata_M_contig85868_1_1 and L_digitata_M_contig63611_1_1) or (L_digitata_M_contig31314_1_1) or (L_digitata_M_contig21851_1_1) or (L_digitata_M_contig42149_1_1) or (L_digitata_M_contig19527_3_1) or (L_digitata_M_contig42910_1_1) or (L_digitata_M_contig48143_1_1) | -
chymosin | H2O + a chymosin substrate -> 2 a peptide + 2 H+ | cytosol | - | (L_digitata_M_contig22096_1_1 and L_digitata_M_contig30650_2_1) or (L_digitata_M_contig67314_2_1 and L_digitata_M_contig22096_1_1 and L_digitata_M_contig70941_1_1 and L_digitata_M_contig30650_2_1) or (L_digitata_M_contig30650_2_1) or (L_digitata_M_contig22096_1_1) or (L_digitata_M_contig114672_2_1) | -
prepilin peptidase | a type IV prepilin + H2O -> a [protein] C-terminal glycine + an N-terminal L-phenylalanyl-[type IV prepilin] | cytosol | - | (L_digitata_M_contig132721_1_1) or (L_digitata_M_contig144423_2_1) | -
Achromobacter iophagus collagenase | H2O + a collagen -> 2 a peptide + 2 H+ | cytosol | - | (L_digitata_M_contig126678_1_1) or (L_digitata_M_contig6721_1_2) or (L_digitata_M_contig92998_1_1) | -
IDE | an insulysin substrate + H2O -> 2 a peptide + 2 H+ | cytosol | - | (L_digitata_M_contig128107_1_1) or (L_digitata_M_contig21021_4_1) or (L_digitata_M_contig36919_1_1 and L_digitata_M_contig37875_1_1 and L_digitata_M_contig101873_1_2 and L_digitata_M_contig46024_1_1) or (L_digitata_M_contig20570_2_1) or (L_digitata_M_contig98825_1_1 and L_digitata_M_contig78094_1_1 and L_digitata_M_contig130919_1_1 and L_digitata_M_contig18723_1_4 and L_digitata_M_contig144849_1_1 and L_digitata_M_contig24352_1_1) or (L_digitata_M_contig2959_1_1 and L_digitata_M_contig21021_1_1 and L_digitata_M_contig20570_2_1) or (L_digitata_M_contig124484_1_1 and L_digitata_M_contig3540_1_1) or (L_digitata_M_contig75529_1_1 and L_digitata_M_contig24821_1_1) or (L_digitata_M_contig36919_1_1) or (L_digitata_M_contig124484_1_1) or (L_digitata_M_contig2959_3_2) or (L_digitata_M_contig2959_1_1) or (L_digitata_M_contig3540_1_1) or (L_digitata_M_contig101873_1_2) or (L_digitata_M_contig18723_1_4 and L_digitata_M_contig98825_1_1 and L_digitata_M_contig24352_1_1) or (L_digitata_M_contig89385_2_1 and L_digitata_M_contig75529_1_1 and L_digitata_M_contig128107_1_1 and L_digitata_M_contig24821_1_1 and L_digitata_M_contig104201_1_1 and L_digitata_M_contig2959_3_2 and L_digitata_M_contig21021_4_1) or (L_digitata_M_contig21021_1_1) or (L_digitata_M_contig35852_1_1) or (L_digitata_M_contig75529_1_1) or (L_digitata_M_contig36919_1_1 and L_digitata_M_contig111073_1_1 and L_digitata_M_contig37875_1_1 and L_digitata_M_contig101873_1_2 and L_digitata_M_contig46024_1_1 and L_digitata_M_contig62716_2_1) or (L_digitata_M_contig101873_1_2 and L_digitata_M_contig46024_1_1) or (L_digitata_M_contig36919_1_1 and L_digitata_M_contig37875_1_1 and L_digitata_M_contig101873_1_2 and L_digitata_M_contig46024_1_1 and L_digitata_M_contig62716_2_1) or (L_digitata_M_contig29614_1_1) | -
MPP | a mitochondrial preprotein including a mitochondrial targeting sequence + H2O -> an MPP-processed mitochondrial protein + a peptide | cytosol | - | (L_digitata_M_contig12569_2_1) or (L_digitata_M_contig1311_1_2) or (L_digitata_M_contig41747_1_1) or (L_digitata_M_contig77021_2_1) or (L_digitata_M_contig37901_1_1) or (L_digitata_M_contig147379_1_1 and L_digitata_M_contig45869_2_1) or (L_digitata_M_contig8212_6_1) or (L_digitata_M_contig41681_1_2) or (L_digitata_M_contig66037_1_1) or (L_digitata_M_contig119980_1_1) or (L_digitata_M_contig12569_2_1 and L_digitata_M_contig8212_6_1) or (L_digitata_M_contig10601_1_1 and L_digitata_M_contig37901_1_1 and L_digitata_M_contig66037_1_1) or (L_digitata_M_contig10601_1_1 and L_digitata_M_contig37901_1_1) or (L_digitata_M_contig12569_2_1 and L_digitata_M_contig147379_1_1 and L_digitata_M_contig8212_6_1 and L_digitata_M_contig45869_2_1) or (L_digitata_M_contig12569_1_1 and L_digitata_M_contig25301_2_1 and L_digitata_M_contig119980_1_1 and L_digitata_M_contig12872_1_1 and L_digitata_M_contig1311_1_2 and L_digitata_M_contig126153_2_1) or (L_digitata_M_contig51076_1_1) | -
MIP | an MPP-processed mitochondrial protein + H2O -> an octapeptide + a fully-processed mitochondrial protein | cytosol | - | (L_digitata_M_contig30052_1_1) or (L_digitata_M_contig8056_1_1) | -
interstitial collagenase | H2O + a collagen -> 2 a peptide + 2 H+ | cytosol | - | L_digitata_M_contig57711_1_1 | -
ECE-1 | H2O + big endothelin -> endothelin 1 + a peptide | cytosol | - | (L_digitata_M_contig36547_3_1) or (L_digitata_M_contig131613_1_1) | -
N-formyl-L-methionylaminoacyl-tRNA amidohydrolase | H2O + an N-formyl-L-methionylaminoacyl-tRNA -> a L-methionylaminoacyl-tRNA + formate | cytosol | - | (L_digitata_M_contig9524_3_1 and L_digitata_M_contig153255_1_1) or (L_digitata_M_contig149659_3_1) or (L_digitata_M_contig73958_3_1) | -
L-N-carbamoylase | an N-carbamoyl-L-amino acid + H2O + 2 H+ -> an L-amino acid + ammonium + CO2 | cytosol | - | L_digitata_M_contig85787_1_1 | -
Formyl-L-methionyl peptide amidohydrolase | H2O + a [protein] N-terminal-formyl-L-methionine -> an N-terminal L-methionyl-[protein] + formate | cytosol | - | (L_digitata_M_contig9524_3_1 and L_digitata_M_contig153255_1_1) or (L_digitata_M_contig149659_3_1) or (L_digitata_M_contig73958_3_1) | -
AHL-acylase | an N-acyl-L-homoserine lactone + H2O -> L-homoserine lactone + a carboxylate | cytosol | - | (L_digitata_M_contig99651_1_1 and L_digitata_M_contig58666_1_1) or (L_digitata_M_contig139491_1_1) | -
3.5.5.1-RXN | a nitrile + 2 H2O -> a carboxylate + ammonium | cytosol | - | (L_digitata_M_contig2119_3_1) or (L_digitata_M_contig112073_1_1) | -
P1,P4-Bis(5'-nucleosyl)-tetraphosphate nucleotidohydrolase | P1,P4-bis(5'-guanosyl) tetraphosphate + H2O -> GTP + GMP + 2 H+ | cytosol | - | (L_digitata_M_contig8662_1_1 and L_digitata_M_contig65859_1_1) or (L_digitata_M_contig13065_1_1) or (L_digitata_M_contig8662_1_1 and L_digitata_M_contig13065_1_1 and L_digitata_M_contig65859_1_1 and L_digitata_M_contig8662_3_1) or (L_digitata_M_contig5137_1_1) | -
DIPP | H2O + a pyrophosphate-containing inositol phosphate -> phosphate + a myo-inositol-polyphosphate | cytosol | - | (L_digitata_M_contig5477_1_2) or (L_digitata_M_contig121670_1_1 and L_digitata_M_contig104239_1_1) or (L_digitata_M_contig26897_2_1) or (L_digitata_M_contig8730_1_1) or (L_digitata_M_contig121670_1_1) or (L_digitata_M_contig26897_1_1) or (L_digitata_M_contig104239_1_1) or (L_digitata_M_contig147426_1_1 and L_digitata_M_contig33369_1_1 and L_digitata_M_contig4137_3_2 and L_digitata_M_contig59749_2_1 and L_digitata_M_contig37047_2_1 and L_digitata_M_contig33369_2_1) or (L_digitata_M_contig37047_2_1 and L_digitata_M_contig4137_3_2 and L_digitata_M_contig59749_2_1) | -
ATP phosphohydrolase (phospholipid-flipping) | a phospholipid [extracellular] + ATP [cytosol] + H2O [cytosol] -> a phospholipid [cytosol] + ADP [cytosol] + phosphate [cytosol] + H+ [cytosol] | several | - | (L_digitata_M_contig673_1_5) or (L_digitata_M_contig141_1_2 and L_digitata_M_contig5637_4_1) or (L_digitata_M_contig136172_1_1) or (L_digitata_M_contig41570_1_1 and L_digitata_M_contig24713_1_1 and L_digitata_M_contig48979_1_1) or (L_digitata_M_contig31706_1_1) or (L_digitata_M_contig16982_1_1) or (L_digitata_M_contig23153_1_1) or (L_digitata_M_contig434_7_2) or (L_digitata_M_contig41570_1_1 and L_digitata_M_contig24713_1_1 and L_digitata_M_contig48979_1_1 and L_digitata_M_contig10167_1_1) or (L_digitata_M_contig31706_1_1 and L_digitata_M_contig4230_2_1) or (L_digitata_M_contig9008_1_1 and L_digitata_M_contig51787_1_1) or (L_digitata_M_contig4230_1_1) or (L_digitata_M_contig1754_2_1) or (L_digitata_M_contig24121_1_1) or (L_digitata_M_contig33826_1_1) or (L_digitata_M_contig14770_1_1) or (L_digitata_M_contig41570_1_1 and L_digitata_M_contig48979_1_1) or (L_digitata_M_contig10167_1_1) or (L_digitata_M_contig13808_1_2) or (L_digitata_M_contig24713_1_1) or (L_digitata_M_contig75737_1_1) or (L_digitata_M_contig43224_1_1 and L_digitata_M_contig38821_1_1) or (L_digitata_M_contig15944_2_1) or (L_digitata_M_contig71585_1_1) or (L_digitata_M_contig53273_2_1) or (L_digitata_M_contig51787_1_1) or (L_digitata_M_contig5637_4_1) or (L_digitata_M_contig42288_1_1) or (L_digitata_M_contig17287_1_1) or (L_digitata_M_contig95351_1_1) or (L_digitata_M_contig6001_5_3) or (L_digitata_M_contig48979_1_1) or (L_digitata_M_contig19729_1_1) or (L_digitata_M_contig66851_1_1) or (L_digitata_M_contig44408_1_1) or (L_digitata_M_contig34613_3_1 and L_digitata_M_contig34613_1_1 and L_digitata_M_contig43224_1_1 and L_digitata_M_contig38821_1_1) or (L_digitata_M_contig38821_1_1) or (L_digitata_M_contig17287_2_1) or (L_digitata_M_contig43224_1_1) or (L_digitata_M_contig13808_1_2 and L_digitata_M_contig136172_1_1) or (L_digitata_M_contig39880_2_1) or (L_digitata_M_contig20019_1_1 and L_digitata_M_contig673_1_5 and L_digitata_M_contig33826_1_1) or (L_digitata_M_contig24121_3_1 and L_digitata_M_contig75737_1_1 and L_digitata_M_contig17287_2_1) or (L_digitata_M_contig20019_1_1) or (L_digitata_M_contig141_1_2) or (L_digitata_M_contig42288_1_1 and L_digitata_M_contig53273_2_1) or (L_digitata_M_contig65979_1_1) or (L_digitata_M_contig34613_1_1) or (L_digitata_M_contig4230_2_1) or (L_digitata_M_contig13808_1_2 and L_digitata_M_contig39880_2_1 and L_digitata_M_contig136172_1_1 and L_digitata_M_contig66851_1_1) or (L_digitata_M_contig34422_1_1) or (L_digitata_M_contig96803_1_1) or (L_digitata_M_contig61053_1_1) or (L_digitata_M_contig61411_1_1) or (L_digitata_M_contig4045_1_1) | -
Potassium ABC transporter | H2O [cytosol] + K+ [extracellular] + ATP [cytosol] + H+ [cytosol] -> ADP [cytosol] + phosphate [cytosol] + H+ [cytosol] + K+ [cytosol] | several | - | (L_digitata_M_contig40357_1_1) or (L_digitata_M_contig23833_1_1 and L_digitata_M_contig60858_1_1) or (L_digitata_M_contig112678_1_1) or (L_digitata_M_contig79675_1_1) or (L_digitata_M_contig38643_1_1) or (L_digitata_M_contig53645_1_1) or (L_digitata_M_contig60858_1_1) or (L_digitata_M_contig41053_2_1) or (L_digitata_M_contig23833_1_1 and L_digitata_M_contig34843_1_1 and L_digitata_M_contig53645_1_1 and L_digitata_M_contig60858_1_1 and L_digitata_M_contig79675_1_1 and L_digitata_M_contig80677_1_1 and L_digitata_M_contig40357_2_1 and L_digitata_M_contig25759_1_1) or (L_digitata_M_contig34843_1_1) or (L_digitata_M_contig62837_1_1) or (L_digitata_M_contig25759_2_1) | -
L-Glutamate-ABC transport | H2O [cytosol] + a polar amino acid [extracellular] + ATP [cytosol] -> phosphate [cytosol] + a polar amino acid [cytosol] + ADP [cytosol] | several | - | L_digitata_M_contig90269_1_1 | -
Dipeptide transport via ABC system (ala-asp) | an oligopeptide [extracellular] + H2O [cytosol] + ATP [cytosol] -> an oligopeptide [cytosol] + phosphate [cytosol] + ADP [cytosol] + H+ [cytosol] | several | - | L_digitata_M_contig4578_2_3 | -
68000-M signalpeptide hydrolase | an oligopeptide + H2O -> 2 a peptide | cytosol | - | (L_digitata_M_contig26516_1_1) or (L_digitata_M_contig36046_1_1 and L_digitata_M_contig30649_1_1 and L_digitata_M_contig23905_1_1 and L_digitata_M_contig6490_2_1) or (L_digitata_M_contig3425_4_1 and L_digitata_M_contig83110_1_1 and L_digitata_M_contig132059_1_1 and L_digitata_M_contig124864_1_1 and L_digitata_M_contig135753_1_1) or (L_digitata_M_contig6490_2_1) or (L_digitata_M_contig36046_1_1) or (L_digitata_M_contig36046_1_1 and L_digitata_M_contig30649_1_1 and L_digitata_M_contig23905_1_1) or (L_digitata_M_contig29881_1_1) or (L_digitata_M_contig36046_1_1 and L_digitata_M_contig23905_1_1) or (L_digitata_M_contig132059_1_1 and L_digitata_M_contig124864_1_1) or (L_digitata_M_contig43351_1_1) or (L_digitata_M_contig26516_1_1 and L_digitata_M_contig43351_1_1) or (L_digitata_M_contig83110_1_1 and L_digitata_M_contig135753_1_1) or (L_digitata_M_contig78364_1_1) | -
68000-M signalpeptide hydrolase | H2O + an oligopeptide -> 2 a peptide | cytosol | - | (L_digitata_M_contig149647_1_1) or (L_digitata_M_contig11212_2_1) or (L_digitata_M_contig40408_1_2 and L_digitata_M_contig149647_1_1 and L_digitata_M_contig51171_1_1 and L_digitata_M_contig42679_1_1 and L_digitata_M_contig88124_1_1 and L_digitata_M_contig42679_2_2) or (L_digitata_M_contig113685_1_1 and L_digitata_M_contig98141_1_1 and L_digitata_M_contig115070_1_1 and L_digitata_M_contig96538_1_1) or (L_digitata_M_contig88124_1_1) or (L_digitata_M_contig42679_1_1) or (L_digitata_M_contig40408_1_2) or (L_digitata_M_contig51171_1_1) or (L_digitata_M_contig31983_1_1) or (L_digitata_M_contig42679_1_1 and L_digitata_M_contig88124_1_1) or (L_digitata_M_contig42679_2_2) | -
phosphonate transport via ABC system | ATP [cytosol] + an organophosphonate [extracellular] + H2O [cytosol] -> ADP [cytosol] + an organophosphonate [cytosol] + phosphate [cytosol] + H+ [cytosol] | several | - | (L_digitata_M_contig69172_1_1) or (L_digitata_M_contig60145_3_1) | -
cadmium transport out via ABC system | Cd2+ [cytosol] + ATP [cytosol] + H2O [cytosol] -> Cd2+ [extracellular] + ADP [cytosol] + phosphate [cytosol] + H+ [cytosol] | several | - | (L_digitata_M_contig65949_1_1 and L_digitata_M_contig133770_1_1 and L_digitata_M_contig137321_1_1 and L_digitata_M_contig148662_1_1 and L_digitata_M_contig81491_1_1 and L_digitata_M_contig112432_1_1) or (L_digitata_M_contig35419_1_1) or (L_digitata_M_contig113759_1_1) | -
Fe3+-ABC transport | Fe3+ [extracellular] + ATP [cytosol] + H2O [cytosol] -> Fe3+ [cytosol] + ADP [cytosol] + phosphate [cytosol] + H+ [cytosol] | several | - | (L_digitata_M_contig97133_2_1) or (L_digitata_M_contig75012_1_1) or (L_digitata_M_contig73962_1_1 and L_digitata_M_contig46763_1_1) or (L_digitata_M_contig101425_1_1) or (L_digitata_M_contig148420_1_1) or (L_digitata_M_contig140914_1_1) or (L_digitata_M_contig145196_2_1) | -
iron-cytochrome-c reductase | Fe3+ + a reduced c-type cytochrome <-> Fe2+ + an oxidized c-type cytochrome | cytosol | - | (L_digitata_M_contig8162_1_1 and L_digitata_M_contig53653_1_1) or (L_digitata_M_contig53653_1_1) or (L_digitata_M_contig8162_1_1) | -
RXN-12876 | L-ascorbate + 2 an oxidized c-type cytochrome -> dehydroascorbate + 2 a reduced c-type cytochrome + 2 H+ | cytosol | - | - | -
TMAO reductase | trimethylamine N-oxide + 2 a reduced c-type cytochrome + 3 H+ -> trimethylamine + 2 an oxidized c-type cytochrome + H2O | cytosol | - | (L_digitata_M_contig51652_2_1) or (L_digitata_M_contig96702_1_1) or (L_digitata_M_contig134249_1_1) or (L_digitata_M_contig133463_1_1) or (L_digitata_M_contig70728_1_1) | -
L-galactonolactone dehydrogenase | L-galactono-1,4-lactone + 4 an oxidized c-type cytochrome -> dehydroascorbate + 4 a reduced c-type cytochrome + 5 H+ | cytosol | - | (L_digitata_M_contig7921_2_1 and L_digitata_M_contig62318_2_1) or (L_digitata_M_contig3662_1_1 and L_digitata_M_contig3902_1_1) or (L_digitata_M_contig7921_2_1) or (L_digitata_M_contig3902_1_1) or (L_digitata_M_contig3662_1_1) or (L_digitata_M_contig143567_1_1) | -
apocytochrome c peroxidase | hydrogen peroxide + 2 a reduced c-type cytochrome + 2 H+ -> 2 H2O + 2 an oxidized c-type cytochrome | cytosol | - | (L_digitata_M_contig38051_3_1) or (L_digitata_M_contig42763_1_2) or (L_digitata_M_contig2749_1_1) or (L_digitata_M_contig21764_1_1 and L_digitata_M_contig11690_1_2 and L_digitata_M_contig49665_1_1) or (L_digitata_M_contig16341_1_1) or (L_digitata_M_contig55872_1_1) or (L_digitata_M_contig21764_1_1 and L_digitata_M_contig49665_1_1 and L_digitata_M_contig18266_1_1 and L_digitata_M_contig84648_1_1 and L_digitata_M_contig42763_1_2 and L_digitata_M_contig11690_1_2 and L_digitata_M_contig55872_1_1) or (L_digitata_M_contig84648_1_1) or (L_digitata_M_contig84648_1_1 and L_digitata_M_contig18266_1_1) or (L_digitata_M_contig122214_1_1) or (L_digitata_M_contig21764_1_1 and L_digitata_M_contig49665_1_1) or (L_digitata_M_contig21764_1_1 and L_digitata_M_contig49665_1_1 and L_digitata_M_contig18266_1_1 and L_digitata_M_contig84648_1_1 and L_digitata_M_contig11690_1_2) or (L_digitata_M_contig18266_1_1) or (L_digitata_M_contig21764_1_1) or (L_digitata_M_contig49665_1_1) or (L_digitata_M_contig122651_2_1) or (L_digitata_M_contig129557_1_1) or (L_digitata_M_contig26776_2_1) or (L_digitata_M_contig87825_1_1) or (L_digitata_M_contig38344_1_1) or (L_digitata_M_contig139721_2_1) or (L_digitata_M_contig68569_1_1) | -
Fe(II):oxygen oxidoreductase | 4 Fe2+ + 4 H+ + dioxygen -> 4 Fe3+ + 2 H2O | cytosol | - | (L_digitata_M_contig35849_3_1 and L_digitata_M_contig9127_1_1) or (L_digitata_M_contig9127_1_1) or (L_digitata_M_contig43149_1_1 and L_digitata_M_contig9606_1_1 and L_digitata_M_contig39557_1_1 and L_digitata_M_contig9005_5_1) | -
RXN-20002 | enterobactin + Fe3+ -> iron(III)-enterobactin complex + 6 H+ | cytosol | - | - | -
ATP phosphohydrolase (polyamine-importing) | a polyamine [extracellular] + H2O [cytosol] + ATP [cytosol] -> a polyamine [cytosol] + phosphate [cytosol] + ADP [cytosol] + H+ [cytosol] | several | - | L_digitata_M_contig73962_1_1 and L_digitata_M_contig46763_1_1 | -
ABC-type manganese transporter | ATP [cytosol] + H2O [cytosol] + Mn2+ [extracellular] -> ADP [cytosol] + phosphate [cytosol] + H+ [cytosol] + Mn2+ [cytosol] | several | - | (L_digitata_M_contig6579_1_1) or (L_digitata_M_contig13922_1_1 and L_digitata_M_contig6579_1_1) or (L_digitata_M_contig10672_1_1) or (L_digitata_M_contig3558_3_1) | -